Organism: Parasulfuritortus cantonensis. Proteins placed by automatic annotation (unreviewed entries).

Sub-pathway: L-valine from pyruvate
Step 3 of 4: dihydroxy-acid dehydratase (EC 4.2.1.9). Genes: ilvD (EZJ19_05700, A0A4R1BG25)
  (2R)-2,3-dihydroxy-3-methylbutanoate = 3-methyl-2-oxobutanoate + H2O [RHEA:24809]
  (2R,3R)-2,3-dihydroxy-3-methylpentanoate = (S)-3-methyl-2-oxopentanoate + H2O [RHEA:27694]
Step 4 of 4: branched-chain-amino-acid transaminase (EC 2.6.1.42). Genes: ilvE (EZJ19_08770, A0A4V2NVW1)
  L-isoleucine + 2-oxoglutarate = (S)-3-methyl-2-oxopentanoate + L-glutamate [RHEA:24801]
  L-valine + 2-oxoglutarate = 3-methyl-2-oxobutanoate + L-glutamate [RHEA:24813]
  L-leucine + 2-oxoglutarate = 4-methyl-2-oxopentanoate + L-glutamate [RHEA:18321]

Pathway: L-valine biosynthesis (amino-acid biosynthesis) in Parasulfuritortus cantonensis.
